Bipolaris sorokiniana Step 82 post secure gene annotations (JorgeAEP/JorgeEspejel_MasterThesis): alpha-Linolenic acid metabolism
Organism: Bipolaris sorokiniana
6 reactions and 14 genes.

- H2O + Phosphatidylcholine <-> 1-Acyl-sn-glycero-3-phosphocholine + (9Z,12Z,15Z)-Octadecatrienoic acid in the cytosol. rxn07649 (EC 3.1.1.4), encoded by COCSADRAFT_152501 or COCSADRAFT_309890 or COCSADRAFT_121006. KEGG R07859; MetaNetX MNXR150095. Included by getKEGGModelForOrganism (using HMMs)
- Oxygen + Reduced acceptor + (9Z,12Z,15Z)-Octadecatrienoic acid <-> 2 H2O + Acceptor + Stearidonic acid in the cytosol. rxn07651 (EC 1.14.19.-), encoded by COCSADRAFT_175963 or COCSADRAFT_35049. KEGG R07861; MetaNetX MNXR111444. Included by getKEGGModelForOrganism (using HMMs)
- FAD + OPC4-CoA <-> FADH2 + trans-2-Enoyl-OPC4-CoA in the cytosol. rxn07686 (EC 1.3.3.6), encoded by COCSADRAFT_40567 or COCSADRAFT_223018 or COCSADRAFT_357390. KEGG R07896; MetaNetX MNXR192234. Included by getKEGGModelForOrganism (using HMMs)
- 3-Hydroxy-OPC4-CoA <-> H2O + trans-2-Enoyl-OPC4-CoA in the cytosol. rxn07687 (EC 4.2.1.17, 4.2.1.74), encoded by COCSADRAFT_149660. KEGG R07897; MetaNetX MNXR191308. Included by getKEGGModelForOrganism (using HMMs)
- NAD+ + 3-Hydroxy-OPC4-CoA <-> NADH + H+ + 3-Oxo-OPC4-CoA in the cytosol. rxn07688 (EC 1.1.1.35, 1.1.1.211), encoded by COCSADRAFT_149660. KEGG R07898; MetaNetX MNXR191310. Included by getKEGGModelForOrganism (using HMMs)
- Acetyl-CoA + (+)-7-Isojasmonic acid CoA <-> CoA + 3-Oxo-OPC4-CoA in the cytosol. rxn07689 (EC 2.3.1.16), encoded by COCSADRAFT_38201 or COCSADRAFT_37728 or COCSADRAFT_39866 or COCSADRAFT_133237 or COCSADRAFT_120981. KEGG R07899; MetaNetX MNXR111482. Included by getKEGGModelForOrganism (using HMMs)